Fatty acid activation in Pseudomonas yangmingensis DSM 24213
Subsystem of EMBL GEMs Pseudomonas yangmingensis DSM 24213, a genome-scale metabolic model of Pseudomonas yangmingensis DSM 24213. It holds 3 reactions and 3 genes.
The model file names no subsystems; reactions are grouped by the subsystem or pathway that their identifiers have in BiGG, VMH, KEGG or MetaCyc, so a group may be only a fragment of its pathway.

1. Fatty acid  CoA ligase  hexadecanoate, EC 6.2.1.3
   ATP + CoA + Hexadecanoate (n-C16:0) -> AMP + Palmitoyl-CoA (n-C16:0CoA) + Diphosphate  (cytosol)
   Genes: WP_093473866.1 or WP_093473887.1 or WP_093478711.1

2. Fatty acid  CoA ligase  hexadecenoate
   ATP + CoA + Hexadecenoate (n-C16:1) -> AMP + Hexadecenoyl-CoA (n-C16:1CoA) + Diphosphate  (cytosol)
   Genes: WP_093473866.1 or WP_093478711.1

3. Fatty acid  CoA ligase  octadecenoate
   ATP + CoA + Octadecenoate (n-C18:1) -> AMP + Octadecenoyl-CoA (n-C18:1CoA) + Diphosphate  (cytosol)
   Genes: WP_093473866.1 or WP_093478711.1

Genes: WP_093473866.1, WP_093473887.1, WP_093478711.1